AMP biosynthesis via salvage pathway in Novimethylophilus kurashikiensis

Class: Purine metabolism. Proteins placed by automatic annotation (unreviewed entries).

Sub-pathway: AMP from ADP
Step 1 of 1: adenylate kinase (EC 2.7.4.3). Genes: adk (NMK_3208, A0A2R5FBK6)
  AMP + ATP = 2 ADP [RHEA:12973]

Sub-pathway: AMP from adenine
Step 1 of 1: adenine phosphoribosyltransferase (EC 2.4.2.7). Genes: apt (NMK_1090, A0A2R5F6Q8)
  AMP + diphosphate = 5-phospho-alpha-D-ribose 1-diphosphate + adenine [RHEA:16609]
